Organism: Lotus japonicus
Source: MapMan bin assignment (MapMan store resource 543)

Subgroup 1 (11):
lotjagi6g1v0004500, lotjagi3g1v0028000, lotjagi4g1v0447400, lotjagi1g1v0403900, lotjagi4g1v0310900, lotjagi1g1v0707300, lotjagi1g1v0175900, lotjagi2g1v0221200, lotjagi5g1v0190200, lotjagi5g1v0155300, lotjagi3g1v0421100

Subgroup 2 (5):
lotjagi1g1v0408500, lotjagi3g1v0370400, lotjagi1g1v0553700, lotjagi1g1v0642600, lotjagi5g1v0361300

MapMan bin: Protein modification > phosphorylation > CK protein kinase superfamily
Identifier: 18.4.4
Parent bin: Protein modification > phosphorylation
Child terms with annotated genes: Protein modification > phosphorylation > CK protein kinase superfamily > protein kinase (CKL) (11); Protein modification > phosphorylation > CK protein kinase superfamily > protein kinase (MLK) (5)
